A KEGG organism pathway
Organism: Vreelandella titanicae (Prokaryotes > Bacteria > other Gammaproteobacteria > Vreelandella)
Genes are placed on KEGG's reference pathway by orthology. The organism may not use every step.
Only part of this genome's gene assignments is listed here.

## Reactions
Urea => CO2. Urea + H2O <=> CO2 + 2 Ammonia (R00131, EC 3.5.1.5). Catalysed by urease subunit alpha: ureC (HZS52_06305); urease subunit beta: HZS52_06300; urease subunit gamma: HZS52_06295.
Urea => HCO3-. Urea + 2 H2O <=> HCO3- + 2 Ammonia (R13420, EC 3.5.1.5). Catalysed by urease subunit alpha: ureC; urease subunit beta: HZS52_06300; urease subunit gamma: HZS52_06295.

The pathway described above: Atrazine degradation - Vreelandella titanicae
KEGG pathway htt00791
Class: Metabolism > Xenobiotics biodegradation and metabolism
